A KEGG organism pathway
Organism: Pseudomonas cremoricolorata (Prokaryotes > Bacteria > other Gammaproteobacteria > Pseudomonas)
Projected from a reference pathway through KEGG orthologs, so not all of it need apply to this organism.

Reaction sequence 1:
1. D-Fructose 6-phosphate => D-Glucosamine 6-phosphate. L-Glutamine + D-Fructose 6-phosphate <=> L-Glutamate + D-Glucosamine 6-phosphate (R00768, EC 2.6.1.16). Catalysed by glutamine---fructose-6-phosphate transaminase (isomerizing): LK03_06130.
2. D-Glucosamine 6-phosphate <=> alpha-D-Glucosamine 1-phosphate. alpha-D-Glucosamine 1-phosphate <=> D-Glucosamine 6-phosphate (R02060, EC 5.4.2.10). Catalysed by phosphoglucosamine mutase: glmM (LK03_02615).
3. alpha-D-Glucosamine 1-phosphate => N-Acetyl-alpha-D-glucosamine 1-phosphate. Acetyl-CoA + alpha-D-Glucosamine 1-phosphate <=> CoA + N-Acetyl-alpha-D-glucosamine 1-phosphate (R05332, EC 2.3.1.157). Catalysed by bifunctional UDP-N-acetylglucosamine pyrophosphorylase / glucosamine-1-phosphate N-acetyltransferase: glmU (LK03_06140).
4. N-Acetyl-alpha-D-glucosamine 1-phosphate => UDP-N-acetyl-alpha-D-glucosamine. UTP + N-Acetyl-alpha-D-glucosamine 1-phosphate <=> Diphosphate + UDP-N-acetyl-alpha-D-glucosamine (R00416, EC 2.7.7.23). Catalysed by bifunctional UDP-N-acetylglucosamine pyrophosphorylase / glucosamine-1-phosphate N-acetyltransferase: glmU.
5. UDP-N-acetyl-alpha-D-glucosamine => UDP-N-acetyl-3-(1-carboxyvinyl)-D-glucosamine. Phosphoenolpyruvate + UDP-N-acetyl-alpha-D-glucosamine <=> UDP-N-acetyl-3-(1-carboxyvinyl)-D-glucosamine + Orthophosphate (R00660, EC 2.5.1.7). Catalysed by UDP-N-acetylglucosamine 1-carboxyvinyltransferase: LK03_01570.
6. UDP-N-acetyl-3-(1-carboxyvinyl)-D-glucosamine => UDP-N-acetylmuramate. UDP-N-acetylmuramate + NAD+ <=> UDP-N-acetyl-3-(1-carboxyvinyl)-D-glucosamine + NADH + H+ (R03191, EC 1.3.1.98). Catalysed by UDP-N-acetylmuramate dehydrogenase: LK03_20975. Alternatively: UDP-N-acetylmuramate + NADP+ <=> UDP-N-acetyl-3-(1-carboxyvinyl)-D-glucosamine + NADPH + H+ (R03192, EC 1.3.1.98). Catalysed by UDP-N-acetylmuramate dehydrogenase: LK03_20975.

Reaction sequence 2:
1. 1,6-Anhydro-N-acetyl-beta-muramate => N-Acetylmuramic acid 6-phosphate. ATP + 1,6-Anhydro-N-acetyl-beta-muramate + H2O <=> ADP + N-Acetylmuramic acid 6-phosphate (R12755, EC 2.7.1.170). Catalysed by anhydro-N-acetylmuramic acid kinase: LK03_07620.
2. N-Acetylmuramic acid 6-phosphate => N-Acetylmuramate. N-Acetylmuramic acid 6-phosphate + H2O <=> N-Acetylmuramate + Orthophosphate (R11785, EC 3.1.3.105). Catalysed by N-acetyl-D-muramate 6-phosphate phosphatase: LK03_11860.
3. N-Acetylmuramate => N-Acetylmuramic acid alpha-1-phosphate. N-Acetylmuramate + ATP <=> N-Acetylmuramic acid alpha-1-phosphate + ADP (R11024, EC 2.7.1.221). Catalysed by N-acetylmuramate 1-kinase: LK03_07485.
4. N-Acetylmuramic acid alpha-1-phosphate => UDP-N-acetylmuramate. N-Acetylmuramic acid alpha-1-phosphate + UTP <=> UDP-N-acetylmuramate + Diphosphate (R11025, EC 2.7.7.99). Catalysed by N-acetyl-alpha-D-muramate 1-phosphate uridylyltransferase: LK03_07490.

Reaction sequence 3:
1. alpha-D-Glucose => alpha-D-Glucose 6-phosphate. ATP + alpha-D-Glucose <=> ADP + alpha-D-Glucose 6-phosphate (R01786, EC 2.7.1.2). Catalysed by glucokinase: LK03_10345.
2. alpha-D-Glucose 6-phosphate <=> D-Glucose 1-phosphate. D-Glucose 1-phosphate <=> alpha-D-Glucose 6-phosphate (R00959, EC 5.4.2.2). Catalysed by phosphoglucomutase: LK03_18365; phosphomannomutase / phosphoglucomutase: LK03_05520, LK03_21295.
3. D-Glucose 1-phosphate <=> UDP-glucose. UTP + D-Glucose 1-phosphate <=> Diphosphate + UDP-glucose (R00289, EC 2.7.7.9). Catalysed by UTP--glucose-1-phosphate uridylyltransferase: LK03_15650.

Reaction sequence 4:
1. UDP-glucose => UDP-glucuronate. UDP-glucose + H2O + 2 NAD+ <=> UDP-glucuronate + 2 NADH + 2 H+ (R00286, EC 1.1.1.22). Catalysed by UDPglucose 6-dehydrogenase: LK03_16805.
2. UDP-glucuronate <=> UDP-D-galacturonate (R01385, EC 5.1.3.6). Catalysed by UDP-glucuronate 4-epimerase: LK03_16800.

Further reactions:
* D-Mannose 6-phosphate <=> D-Mannose 1-phosphate (R01818, EC 5.4.2.8). Catalysed by phosphomannomutase / phosphoglucomutase: LK03_05520, LK03_21295.
* UDP-glucose <=> UDP-alpha-D-galactose (R00291, EC 5.1.3.2). Catalysed by UDP-glucose 4-epimerase: LK03_07955.
* UDP-N-acetyl-alpha-D-glucosamine <=> UDP-N-acetyl-D-mannosamine (R00420, EC 5.1.3.14). Catalysed by UDP-N-acetylglucosamine 2-epimerase (non-hydrolysing): LK03_05860.
* N-Acetyl-D-glucosamine => N-Acetyl-alpha-D-glucosamine 1-phosphate. N-Acetyl-D-glucosamine + ATP <=> N-Acetyl-alpha-D-glucosamine 1-phosphate + ADP (R08968, EC 2.7.1.162, 2.7.1.-). Catalysed by N-acetylmuramate 1-kinase: LK03_07485.
* Chitobiose => N-Acetyl-D-glucosamine. Chitobiose + H2O <=> 2 N-Acetyl-D-glucosamine (R00022, EC 3.2.1.52). Catalysed by beta-N-acetylhexosaminidase: LK03_19950.
* alpha-D-Glucose 6-phosphate <=> beta-D-Fructose 6-phosphate (R02740, EC 5.3.1.9). Catalysed by glucose-6-phosphate isomerase: LK03_02540.
* alpha-D-Glucose 6-phosphate <=> D-Fructose 6-phosphate (R13199, EC 5.3.1.9). Catalysed by glucose-6-phosphate isomerase: LK03_02540.

Other genes on the map:
* LK03_05265: CDP-6-deoxy-delta-3,4-glucoseen reductase [K00523; EC 1.17.1.1]

Compounds on the reference map, across all species:
UDP-glucose; D-Glucose; UDP-N-acetyl-alpha-D-glucosamine; UDP-alpha-D-galactose; D-Fructose 6-phosphate; D-Fructose; GDP-mannose; D-Glucose 1-phosphate; CMP-N-acetylneuraminate; N-Acetyl-D-glucosamine; D-Mannose; UDP-glucuronate; D-Xylose; UDP-D-xylose; D-Glucuronate; UDP-N-acetyl-D-galactosamine; D-Arabinose; L-Arabinose; alpha-D-Glucose; N-Acetylneuraminate; D-Mannose 6-phosphate; GDP-L-fucose; D-Glucosamine; D-Galacturonate; D-Glucosamine 6-phosphate; N-Acetyl-D-glucosamine 6-phosphate; GDP-glucose; alpha-D-Galactose 1-phosphate; Chitin; ADP-glucose; CDP-glucose; UDP-D-galacturonate; D-Mannose 1-phosphate; N-Acetyl-D-mannosamine; alpha-D-Glucose 6-phosphate; Pectin; Chitosan; UDP-L-arabinose; GDP-D-mannuronate; alpha-D-Galactose; Ferricytochrome b5; Ferrocytochrome b5; L-Fucose; UDP-N-acetylmuramate; N-Acetyl-D-galactosamine; UDP-N-acetyl-D-mannosamine; CDP-4-dehydro-6-deoxy-D-glucose; GDP-4-dehydro-6-deoxy-D-mannose; UDP-apiose; Chitobiose; CDP-abequose; UDP-L-rhamnose; GDP-L-galactose; 1,4-beta-D-Xylan; Arabinan; N-Acetylmuramate; GDP-6-deoxy-D-talose; L-Fucose 1-phosphate; GDP-6-deoxy-D-mannose; N-Glycoloyl-neuraminate; CDP-3,6-dideoxy-D-glucose; CDP-3,6-dideoxy-D-mannose; CMP-N-glycoloylneuraminate; UDP-alpha-D-galactofuranose; beta-L-Arabinose 1-phosphate; 1-Phospho-alpha-D-galacturonate; UDP-4-dehydro-6-deoxy-D-glucose; N-Acetyl-D-mannosamine 6-phosphate; CDP-4-dehydro-3,6-dideoxy-D-glucose; N-Acetyl-alpha-D-glucosamine 1-phosphate; UDP-N-acetyl-2-amino-2-deoxy-D-glucuronate; UDP-2-acetamido-4-dehydro-2,6-dideoxyglucose; UDP-2-acetamido-4-amino-2,4,6-trideoxy-alpha-D-glucose; UDP-N-acetyl-3-(1-carboxyvinyl)-D-glucosamine; D-Glucuronate 1-phosphate; D-Glucosaminide; alpha-D-Glucosamine 1-phosphate; UDP-N-acetyl-D-mannosaminouronate; N-Acetylneuraminate 9-phosphate; D-Galactosamine 6-phosphate; UDP-6-sulfoquinovose; UDP-N-acetyl-D-galactosaminuronic acid; GDP-L-gulose; UDP-L-Ara4N; UDP-L-Ara4FN; UDP-L-Ara4O; Undecaprenyl phosphate alpha-L-Ara4FN; Undecaprenyl phosphate alpha-L-Ara4N; alpha-D-Arabinopyranose 1-phosphate; N-Acetylmuramic acid 6-phosphate; GDP-D-arabinopyranose; CDP-4-dehydro-3,6-dideoxy-D-glucose epimer; CDP-ascarylose; UDP-4-keto-rhamnose; N-Acetyl-alpha-D-galactosamine 1-phosphate; UDP-L-arabinofuranose; UDP-2,3-diacetamido-2,3-dideoxy-alpha-D-glucuronate; UDP-2,3-diacetamido-2,3-dideoxy-alpha-D-mannuronate; 1,6-Anhydro-N-acetyl-beta-muramate; UDP-2-acetamido-2,6-dideoxy-beta-L-arabino-hexos-4-ulose; UDP-4-amino-4,6-dideoxy-N-acetyl-beta-L-altrosamine; UDP-2,4-bis(acetamido)-2,4,6-trideoxy-beta-L-altropyranose; 2,4-Bis(acetamido)-2,4,6-trideoxy-beta-L-altropyranose; Pseudaminic acid; CMP-pseudaminic acid; UDP-N,N'-diacetylbacillosamine; UDP-2-acetamido-3-amino-2,3-dideoxy-alpha-D-glucuronate; UDP-2-acetamido-2-deoxy-alpha-D-ribo-hex-3-uluronate; N,N'-Diacetyllegionaminate; CMP-N,N'-diacetyllegionaminate; 2,4-Diacetamido-2,4,6-trideoxy-D-mannopyranose; GDP-4-amino-4,6-dideoxy-alpha-D-mannose; GDP-4-acetamido-4,6-dideoxy-alpha-D-mannose; 3-Deoxy-D-glycero-D-galacto-non-2-ulopyranosonate; N-Acetylmuramic acid alpha-1-phosphate; 3-Deoxy-D-glycero-D-galacto-non-2-ulopyranosonate 9-phosphate; CMP-3-deoxy-D-glycero-D-galacto-non-2-ulopyranosonate; alpha-D-Galactosamine 1-phosphate

Name of this pathway: Amino sugar and nucleotide sugar metabolism - Pseudomonas cremoricolorata
KEGG pathway psw00520
Class: Metabolism > Carbohydrate metabolism

Modules complete in this genome:
* UDP-Glc biosynthesis, Glc => UDP-Glc (M00549)
* UDP-GlcNAc biosynthesis, prokaryotes, Fru-6P => UDP-GlcNAc (M00909)
* UDP-MurNAc biosynthesis, Fru-6P => UDP-MurNAc (M00995)
* UDP-GlcA/GalA biosynthesis, UDP-Glc => UDP-GlcA => UDP-GalA (M00999)
* UDP-MurNAc biosynthesis, anhMurNAc => UDP-MurNAc (M00996)

Related pathways:
* Glycolysis / Gluconeogenesis; Pentose and glucuronate interconversions; Fructose and mannose metabolism; Galactose metabolism; Ascorbate and aldarate metabolism; Starch and sucrose metabolism; Polyketide sugar unit biosynthesis; Acarbose and validamycin biosynthesis; Lipopolysaccharide biosynthesis; Peptidoglycan biosynthesis
